One subsystem of EMBL GEMs Colwellia chukchiensis CGMCC1 9127, a genome-scale metabolic model of Colwellia chukchiensis CGMCC1 9127: 7 reactions and 9 genes.
The model file names no subsystems; reactions are grouped by the subsystem or pathway that their identifiers have in BiGG, VMH, KEGG or MetaCyc, so a group may be only a fragment of its pathway.

1. Acetate kinase, EC 2.7.2.15
   Acetate + ATP <=> Acetyl phosphate + ADP  (cytosol)
   Genes: WP_085285039.1

2. Phosphotransacetylase, EC 2.3.1.8
   Acetyl-CoA + Phosphate <=> Acetyl phosphate + CoA  (cytosol)
   Genes: WP_085285040.1

3. Acetyl-CoA synthetase, EC 6.2.1.1
   Acetate + ATP + CoA => Acetyl-CoA + AMP + Diphosphate  (cytosol)
   Genes: WP_085282243.1 or WP_085285187.1

4. Alcohol dehydrogenase (ethanol), EC 1.1.1.71
   Ethanol + NAD+ <=> Acetaldehyde + H+ + NADH  (cytosol)
   Genes: WP_085284999.1 or WP_085285695.1

5. Aldose reductase (acetol)
   Acetol + H+ + NADPH => (S)-Propane-1,2-diol + NADP+  (cytosol)

6. Sodium transport out via ABC system, EC 3.6.3.15, 3.6.3.7
   ATP [cytosol] + H2O [cytosol] + Sodium [cytosol] => ADP [cytosol] + H+ [cytosol] + Phosphate [cytosol] + Sodium [extracellular space]
   Genes: WP_085282184.1 and WP_085282186.1

7. Oxaloacetate decarboxylase, EC 4.1.1.3
   H+ + Oxaloacetate => CO2 + Pyruvate  (cytosol)
   Genes: WP_085284731.1

Subsystem: Pyruvate metabolism